CDP-diacylglycerol biosynthesis in Aquimonas voraii

Class: Phospholipid metabolism. Proteins placed by automatic annotation (unreviewed entries).

Sub-pathway: CDP-diacylglycerol from sn-glycerol 3-phosphate
Step 1 of 3: glycerol-3-phosphate 1-O-acyltransferase (EC 2.3.1.15). Genes: plsB (SAMN04488509_101110, A0A1G6RUQ0)
  sn-glycerol 3-phosphate + an acyl-CoA = a 1-acyl-sn-glycero-3-phosphate + CoA [RHEA:15325]
Step 3 of 3: phosphatidate cytidylyltransferase (EC 2.7.7.41). Genes: SAMN04488509_101312 (A0A1G6S751)
  a 1,2-diacyl-sn-glycero-3-phosphate + CTP + H(+) = a CDP-1,2-diacyl-sn-glycerol + diphosphate [RHEA:16229]
